Glycogen biosynthesis in Umbelopsis vinacea

Class: Glycan biosynthesis. Proteins placed by automatic annotation (unreviewed entries).

Member: glycogen(starch) synthase (EC 2.4.1.11). Genes: INT44_004164 (A0A8H7UP85)
  [(1->4)-alpha-D-glucosyl](n) + UDP-alpha-D-glucose = [(1->4)-alpha-D-glucosyl](n+1) + UDP + H(+) [RHEA:18549]
Other members. Genes: INT44_009109 (A0A8H7Q0G1), INT44_009132 (A0A8H7UJK9)
